A KEGG organism pathway
Organism: Cycloclasticus sp. P1 (Prokaryotes > Bacteria > other Gammaproteobacteria > Cycloclasticus)
The steps and any description are KEGG's general ones. This genome's genes are matched to them by orthology.

## Reactions
Fluorene => Fluoren-9-ol. Fluorene + Oxygen + NADH + H+ <=> Fluoren-9-ol + NAD+ + H2O (R05422, EC 1.14.12.12). Catalysed by naphthalene 1,2-dioxygenase subunit alpha: Q91_2226.
Fluorene => (+)-(3S,4R)-cis-3,4-Dihydroxy-3,4-dihydrofluorene. Fluorene + Oxygen + NADH + H+ <=> (+)-(3S,4R)-cis-3,4-Dihydroxy-3,4-dihydrofluorene + NAD+ (R05423, EC 1.14.12.12). Catalysed by naphthalene 1,2-dioxygenase subunit alpha: Q91_2226.
Anthracene => Anthracene-cis-1,2-dihydrodiol. Anthracene + Oxygen + NADH + H+ <=> Anthracene-cis-1,2-dihydrodiol + NAD+ (R07704, EC 1.14.12.12). Catalysed by naphthalene 1,2-dioxygenase subunit alpha: Q91_2226.
Benzo[a]pyrene => Benzo[a]pyrene-cis-9,10-dihydrodiol. Benzo[a]pyrene + Oxygen + NADH + H+ <=> Benzo[a]pyrene-cis-9,10-dihydrodiol + NAD+ (R09159, EC 1.14.12.12). Catalysed by naphthalene 1,2-dioxygenase subunit alpha: Q91_2226.

The pathway described above: Polycyclic aromatic hydrocarbon degradation - Cycloclasticus sp. P1
KEGG pathway cyq00624
Class: Metabolism > Xenobiotics biodegradation and metabolism
